EMBL GEMs bacterium A37T11: Glycerophospholipid metabolism
Organism: bacterium A37T11
98 reactions and 14 genes.
The model file names no subsystems; reactions are grouped by the subsystem or pathway that their identifiers have in BiGG, VMH, KEGG or MetaCyc, so a group may be only a fragment of its pathway.

reaction | equation | compartment | EC | gene rule | PMID
2AGPGAT120: 2-acyl-glycerophospho-glycerol acyltransferase (n-C12:0) | 2-Acyl-sn-glycero-3-phosphoglycerol (n-C12:0) + ATP + Dodecanoate (n-C12:0) => AMP + Phosphatidylglycerol (didodecanoyl, n-C12:0) + Diphosphate | cytosol | - | - | -
2AGPGAT140: 2-acyl-glycerophospho-glycerol acyltransferase (n-C14:0) | 2-Acyl-sn-glycero-3-phosphoglycerol (n-C14:0) + ATP + Tetradecanoate (n-C14:0) => AMP + Phosphatidylglycerol (ditetradecanoyl, n-C14:0) + Diphosphate | cytosol | - | - | -
2AGPGAT160: 2-acyl-glycerophospho-glycerol acyltransferase (n-C16:0) | 2-Acyl-sn-glycero-3-phosphoglycerol (n-C16:0) + ATP + Hexadecanoate (n-C16:0) => AMP + Phosphatidylglycerol (dihexadecanoyl, n-C16:0) + Diphosphate | cytosol | - | - | -
ACPPAT120: Acyl-(acyl carrier protein):phosphate acyltransferase (C12:0) | Dodecanoyl-ACP (n-C12:0ACP) + H+ + Phosphate => Acyl carrier protein + Dodecanoly-phosphate (n-C12:0) | cytosol | - | WP_092390669.1 | -
APG3PAT120: Acyl-phosphate:glycerol-3-phosphate acyltransferase (C12:0) | Dodecanoly-phosphate (n-C12:0) + Glycerol 3-phosphate => 1-dodecanoyl-sn-glycerol 3-phosphate + H+ + Phosphate | cytosol | - | WP_092392243.1 | -
AGPAT120: 1-tetradecanoyl-sn-glycerol 3-phosphate O-acyltransferase (n-C12:0) | 1-dodecanoyl-sn-glycerol 3-phosphate + Dodecanoyl-ACP (n-C12:0ACP) => Acyl carrier protein + 1,2-didodecanoyl-sn-glycerol 3-phosphate | cytosol | 2.3.1.51 | WP_092388338.1 or WP_092389393.1 | -
DASYN120: CDP-diacylglycerol synthetase (n-C12:0) | CTP + H+ + 1,2-didodecanoyl-sn-glycerol 3-phosphate => CDP-1,2-didodecanoylglycerol + Diphosphate | cytosol | 2.7.7.41 | WP_092388790.1 or WP_092391589.1 | -
PSSA120: Phosphatidylserine syntase (n-C12:0) | CDP-1,2-didodecanoylglycerol + L-Serine => CMP + H+ + Phosphatidylserine (didodecanoyl, n-C12:0) | cytosol | 2.7.8.8 | WP_092391751.1 | -
PSD120: Phosphatidylserine decarboxylase (n-C12:0) | H+ + Phosphatidylserine (didodecanoyl, n-C12:0) => CO2 + Phosphatidylethanolamine (didodecanoyl, n-C12:0) | cytosol | 4.1.1.65 | WP_092391555.1 | -
ACPPAT140: Acyl-(acyl carrier protein):phosphate acyltransferase (C14:0) | H+ + Myristoyl-ACP (n-C14:0ACP) + Phosphate => Acyl carrier protein + Tetradecanoyl-phosphate (n-C14:0) | cytosol | - | WP_092390669.1 | -
APG3PAT140: Acyl-phosphate:glycerol-3-phosphate acyltransferase (C14:0) | Glycerol 3-phosphate + Tetradecanoyl-phosphate (n-C14:0) => 1-tetradecanoyl-sn-glycerol 3-phosphate + H+ + Phosphate | cytosol | - | WP_092392243.1 | -
AGPAT140: 1-tetradecanoyl-sn-glycerol 3-phosphate O-acyltransferase (n-C14:0) | 1-tetradecanoyl-sn-glycerol 3-phosphate + Myristoyl-ACP (n-C14:0ACP) => Acyl carrier protein + 1,2-ditetradecanoyl-sn-glycerol 3-phosphate | cytosol | 2.3.1.51 | WP_092388338.1 or WP_092389393.1 | -
DASYN140: CDP-diacylglycerol synthetase (n-C14:0) | CTP + H+ + 1,2-ditetradecanoyl-sn-glycerol 3-phosphate => CDP-1,2-ditetradecanoylglycerol + Diphosphate | cytosol | 2.7.7.41 | WP_092388790.1 or WP_092391589.1 | -
PSSA140: Phosphatidylserine syntase (n-C14:0) | CDP-1,2-ditetradecanoylglycerol + L-Serine => CMP + H+ + Phosphatidylserine (ditetradecanoyl, n-C14:0) | cytosol | - | WP_092391751.1 | -
PSD140: Phosphatidylserine decarboxylase (n-C14:0) | H+ + Phosphatidylserine (ditetradecanoyl, n-C14:0) => CO2 + Phosphatidylethanolamine (ditetradecanoyl, n-C14:0) | cytosol | - | WP_092391555.1 | -
ACPPAT141: Acyl-(acyl carrier protein):phosphate acyltransferase (C14:1) | H+ + Phosphate + Cis-tetradec-7-enoyl-[acyl-carrier protein] (n-C14:1) => Acyl carrier protein + Tetradecanoyl-phosphate (n-C14:1) | cytosol | - | WP_092390669.1 | -
APG3PAT141: Acyl-phosphate:glycerol-3-phosphate acyltransferase (C14:1) | Glycerol 3-phosphate + Tetradecanoyl-phosphate (n-C14:1) => 1-tetradec-7-enoyl-sn-glycerol 3-phosphate + H+ + Phosphate | cytosol | - | WP_092392243.1 | -
AGPAT141: 1-tetradec-7-enoyl-sn-glycerol 3-phosphate O-acyltransferase (n-C14:1) | 1-tetradec-7-enoyl-sn-glycerol 3-phosphate + Cis-tetradec-7-enoyl-[acyl-carrier protein] (n-C14:1) => Acyl carrier protein + 1,2-ditetradec-7-enoyl-sn-glycerol 3-phosphate | cytosol | 2.3.1.51 | WP_092388338.1 | -
DASYN141: CDP-diacylglycerol synthetase (n-C14:1) | CTP + H+ + 1,2-ditetradec-7-enoyl-sn-glycerol 3-phosphate => CDP-1,2-ditetradec-7-enoylglycerol + Diphosphate | cytosol | 2.7.7.41 | WP_092391589.1 | -
PSSA141: Phosphatidylserine syntase (n-C14:1) | CDP-1,2-ditetradec-7-enoylglycerol + L-Serine => CMP + H+ + Phosphatidylserine (ditetradec-7-enoyl, n-C14:1) | cytosol | - | WP_092391751.1 | -
PSD141: Phosphatidylserine decarboxylase (n-C14:1) | H+ + Phosphatidylserine (ditetradec-7-enoyl, n-C14:1) => CO2 + Phosphatidylethanolamine (ditetradec-7-enoyl, n-C14:1) | cytosol | - | WP_092391555.1 | -
ACPPAT160: Acyl-(acyl carrier protein):phosphate acyltransferase (C16:0) | H+ + Palmitoyl-ACP (n-C16:0ACP) + Phosphate => Acyl carrier protein + Hexadecanoyl-phosphate (n-C16:0) | cytosol | - | WP_092390669.1 | -
APG3PAT160: Acyl-phosphate:glycerol-3-phosphate acyltransferase (C16:0) | Glycerol 3-phosphate + Hexadecanoyl-phosphate (n-C16:0) => 1-hexadecanoyl-sn-glycerol 3-phosphate + H+ + Phosphate | cytosol | - | WP_092392243.1 | -
AGPAT160: 1-hexadecanoyl-sn-glycerol 3-phosphate O-acyltransferase (n-C16:0) | 1-hexadecanoyl-sn-glycerol 3-phosphate + Palmitoyl-ACP (n-C16:0ACP) => Acyl carrier protein + 1,2-dihexadecanoyl-sn-glycerol 3-phosphate | cytosol | 2.3.1.51 | WP_092388338.1 or WP_092389393.1 | -
DASYN160: CDP-diacylglycerol synthetase (n-C16:0) | CTP + H+ + 1,2-dihexadecanoyl-sn-glycerol 3-phosphate => CDP-1,2-dihexadecanoylglycerol + Diphosphate | cytosol | 2.7.7.41 | WP_092388790.1 or WP_092391589.1 | -
PSSA160: Phosphatidylserine syntase (n-C16:0) | CDP-1,2-dihexadecanoylglycerol + L-Serine => CMP + H+ + Phosphatidylserine (dihexadecanoyl, n-C16:0) | cytosol | 2.7.8.8 | WP_092391751.1 | -
PSD160: Phosphatidylserine decarboxylase (n-C16:0) | H+ + Phosphatidylserine (dihexadecanoyl, n-C16:0) => CO2 + Phosphatidylethanolamine (dihexadecanoyl, n-C16:0) | cytosol | 4.1.1.65 | WP_092391555.1 | -
ACPPAT161: Acyl-(acyl carrier protein):phosphate acyltransferase (C16:1) | H+ + Cis-hexadec-9-enoyl-[acyl-carrier protein] (n-C16:1) + Phosphate => Acyl carrier protein + Hexadecanoyl-phosphate (n-C16:1) | cytosol | - | WP_092390669.1 | -
APG3PAT161: Acyl-phosphate:glycerol-3-phosphate acyltransferase (C16:1) | Glycerol 3-phosphate + Hexadecanoyl-phosphate (n-C16:1) => 1-hexadec-9-enoyl-sn-glycerol 3-phosphate + H+ + Phosphate | cytosol | - | WP_092392243.1 | -
AGPAT161: 1-hexadec-7-enoyl-sn-glycerol 3-phosphate O-acyltransferase (n-C16:1) | 1-hexadec-9-enoyl-sn-glycerol 3-phosphate + Cis-hexadec-9-enoyl-[acyl-carrier protein] (n-C16:1) => Acyl carrier protein + 1,2-dihexadec-9-enoyl-sn-glycerol 3-phosphate | cytosol | 2.3.1.51 | WP_092388338.1 or WP_092389393.1 | -
DASYN161: CDP-diacylglycerol synthetase (n-C16:1) | CTP + H+ + 1,2-dihexadec-9-enoyl-sn-glycerol 3-phosphate => CDP-1,2-dihexadec-9-enoylglycerol + Diphosphate | cytosol | 2.7.7.41 | WP_092388790.1 or WP_092391589.1 | -
PGSA161: Phosphatidylglycerol synthase (n-C16:1) | CDP-1,2-dihexadec-9-enoylglycerol + Glycerol 3-phosphate => CMP + H+ + Phosphatidylglycerophosphate (dihexadec-9-enoyl, n-C16:1) | cytosol | 2.7.8.5 | - | -
PSSA161: Phosphatidylserine syntase (n-C16:1) | CDP-1,2-dihexadec-9-enoylglycerol + L-Serine => CMP + H+ + Phosphatidylserine (dihexadec-9-enoyl, n-C16:1) | cytosol | 2.7.8.8 | WP_092391751.1 | -
PSD161: Phosphatidylserine decarboxylase (n-C16:1) | H+ + Phosphatidylserine (dihexadec-9-enoyl, n-C16:1) => CO2 + Phosphatidylethanolamine (dihexadec-9enoyl, n-C16:1) | cytosol | 4.1.1.65 | WP_092391555.1 | -
ACPPAT180: Acyl-(acyl carrier protein):phosphate acyltransferase (C18:0) | H+ + Octadecanoyl-ACP (n-C18:0ACP) + Phosphate => Acyl carrier protein + Octadecanoyl-phosphate (n-C18:0) | cytosol | - | WP_092390669.1 | -
APG3PAT180: Acyl-phosphate:glycerol-3-phosphate acyltransferase (C18:0) | Glycerol 3-phosphate + Octadecanoyl-phosphate (n-C18:0) => 1-octadecanoyl-sn-glycerol 3-phosphate + H+ + Phosphate | cytosol | - | WP_092392243.1 | -
AGPAT180: 1-octadecanoyl-sn-glycerol 3-phosphate O-acyltransferase (n-C18:0) | 1-octadecanoyl-sn-glycerol 3-phosphate + Octadecanoyl-ACP (n-C18:0ACP) => Acyl carrier protein + 1,2-dioctadecanoyl-sn-glycerol 3-phosphate | cytosol | 2.3.1.51 | WP_092388338.1 or WP_092389393.1 | -
DASYN180: CDP-diacylglycerol synthetase (n-C18:0) | CTP + H+ + 1,2-dioctadecanoyl-sn-glycerol 3-phosphate => CDP-1,2-dioctadecanoylglycerol + Diphosphate | cytosol | 2.7.7.41 | WP_092388790.1 or WP_092391589.1 | -
PSSA180: Phosphatidylserine syntase (n-C18:0) | CDP-1,2-dioctadecanoylglycerol + L-Serine => CMP + H+ + Phosphatidylserine (dioctadecanoyl, n-C18:0) | cytosol | 2.7.8.8 | WP_092391751.1 | -
PSD180: Phosphatidylserine decarboxylase (n-C18:0) | H+ + Phosphatidylserine (dioctadecanoyl, n-C18:0) => CO2 + Phosphatidylethanolamine (dioctadecanoyl, n-C18:0) | cytosol | 4.1.1.65 | WP_092391555.1 | -
ACPPAT181: Acyl-(acyl carrier protein):phosphate acyltransferase (C18:1) | H+ + Cis-octadec-11-enoyl-[acyl-carrier protein] (n-C18:1) + Phosphate => Acyl carrier protein + Octadecanoyl-phosphate (n-C18:1) | cytosol | - | WP_092390669.1 | -
APG3PAT181: Acyl-phosphate:glycerol-3-phosphate acyltransferase (C18:1) | Glycerol 3-phosphate + Octadecanoyl-phosphate (n-C18:1) => 1-octadec-11-enoyl-sn-glycerol 3-phosphate + H+ + Phosphate | cytosol | - | WP_092392243.1 | -
AGPAT181: 1-octadec-7-enoyl-sn-glycerol 3-phosphate O-acyltransferase (n-C18:1) | 1-octadec-11-enoyl-sn-glycerol 3-phosphate + Cis-octadec-11-enoyl-[acyl-carrier protein] (n-C18:1) => Acyl carrier protein + 1,2-dioctadec-11-enoyl-sn-glycerol 3-phosphate | cytosol | 2.3.1.51 | WP_092388338.1 or WP_092389393.1 | -
DASYN181: CDP-diacylglycerol synthetase (n-C18:1) | CTP + H+ + 1,2-dioctadec-11-enoyl-sn-glycerol 3-phosphate => CDP-1,2-dioctadec-11-enoylglycerol + Diphosphate | cytosol | 2.7.7.41 | WP_092388790.1 or WP_092391589.1 | -
PSSA181: Phosphatidylserine syntase (n-C18:1) | CDP-1,2-dioctadec-11-enoylglycerol + L-Serine => CMP + H+ + Phosphatidylserine (dioctadec-11-enoyl, n-C18:1) | cytosol | 2.7.8.8 | WP_092391751.1 | -
PSD181: Phosphatidylserine decarboxylase (n-C18:1) | H+ + Phosphatidylserine (dioctadec-11-enoyl, n-C18:1) => CO2 + Phosphatidylethanolamine (dioctadec-11-enoyl, n-C18:1) | cytosol | 4.1.1.65 | WP_092391555.1 | -
ALR4x: Aldose reductase (acetol) | Acetol + H+ + Nicotinamide adenine dinucleotide - reduced => (R)-Propane-1,2-diol + Nicotinamide adenine dinucleotide | cytosol | - | - | -
GPDDA4: Glycerophosphodiester phosphodiesterase (Glycerophosphoglycerol) | Glycerophosphoglycerol + H2O => Glycerol + Glycerol 3-phosphate + H+ | cytosol | 3.1.4.46 | WP_092390029.1 or WP_092391935.1 | -
G3PAT120: Glycerol-3-phosphate acyltransferase (C12:0) | Dodecanoyl-ACP (n-C12:0ACP) + Glycerol 3-phosphate => 1-dodecanoyl-sn-glycerol 3-phosphate + Acyl carrier protein | cytosol | 2.3.1.15 | WP_092390669.1 | -
G3PAT140: Glycerol-3-phosphate acyltransferase (C14:0) | Glycerol 3-phosphate + Myristoyl-ACP (n-C14:0ACP) => 1-tetradecanoyl-sn-glycerol 3-phosphate + Acyl carrier protein | cytosol | 2.3.1.15 | WP_092390669.1 | -
G3PAT160: Glycerol-3-phosphate acyltransferase (C16:0) | Glycerol 3-phosphate + Palmitoyl-ACP (n-C16:0ACP) => 1-hexadecanoyl-sn-glycerol 3-phosphate + Acyl carrier protein | cytosol | 2.3.1.15 | WP_092390669.1 or WP_092392243.1 | -
G3PAT161: Glycerol-3-phosphate acyltransferase (C16:1) | Glycerol 3-phosphate + Cis-hexadec-9-enoyl-[acyl-carrier protein] (n-C16:1) => 1-hexadec-9-enoyl-sn-glycerol 3-phosphate + Acyl carrier protein | cytosol | 2.3.1.15 | WP_092390669.1 or WP_092392243.1 | -
G3PAT180: Glycerol-3-phosphate acyltransferase (C18:0) | Glycerol 3-phosphate + Octadecanoyl-ACP (n-C18:0ACP) => 1-octadecanoyl-sn-glycerol 3-phosphate + Acyl carrier protein | cytosol | 2.3.1.15 | WP_092390669.1 or WP_092392243.1 | -
G3PAT181: Glycerol-3-phosphate acyltransferase (C18:1) | Glycerol 3-phosphate + Cis-octadec-11-enoyl-[acyl-carrier protein] (n-C18:1) => 1-octadec-11-enoyl-sn-glycerol 3-phosphate + Acyl carrier protein | cytosol | 2.3.1.15 | WP_092390669.1 or WP_092392243.1 | -
G3PD1: Glycerol-3-phosphate dehydrogenase (NAD) | Glycerol 3-phosphate + Nicotinamide adenine dinucleotide <=> Dihydroxyacetone phosphate + H+ + Nicotinamide adenine dinucleotide - reduced | cytosol | 1.1.1.94 | WP_092392139.1 or WP_092392610.1 | -
LPLIPAL2E141: Lysophospholipase L2 (2-acylglycerophosphoethanolamine, n-C14:1) | 2-Acyl-sn-glycero-3-phosphoethanolamine (n-C14:1) + H2O => Sn-Glycero-3-phosphoethanolamine + H+ + Tetradecenoate (n-C14:1) | cytosol | - | - | -
GPDDA2: Glycerophosphodiester phosphodiesterase (Glycerophosphoethanolamine) | Sn-Glycero-3-phosphoethanolamine + H2O => Ethanolamine + Glycerol 3-phosphate + H+ | cytosol | 3.1.4.46 | WP_092389007.1 or WP_092390029.1 or WP_092391935.1 | -
2AGPGAT141: 2-acyl-glycerophospho-glycerol acyltransferase (n-C14:1) | 2-Acyl-sn-glycero-3-phosphoglycerol (n-C14:1) + ATP + Tetradecenoate (n-C14:1) => AMP + Phosphatidylglycerol (ditetradec-7-enoyl, n-C14:1) + Diphosphate | cytosol | - | - | -
LPLIPAL2E161: Lysophospholipase L2 (2-acylglycerophosphoethanolamine, n-C16:1) | 2-Acyl-sn-glycero-3-phosphoethanolamine (n-C16:1) + H2O => Sn-Glycero-3-phosphoethanolamine + H+ + Hexadecenoate (n-C16:1) | cytosol | - | - | -
2AGPGAT161: 2-acyl-glycerophospho-glycerol acyltransferase (n-C16:1) | 2-Acyl-sn-glycero-3-phosphoglycerol (n-C16:1) + ATP + Hexadecenoate (n-C16:1) => AMP + Phosphatidylglycerol (dihexadec-9-enoyl, n-C16:1) + Diphosphate | cytosol | - | - | -
LPLIPAL2E180: Lysophospholipase L2 (2-acylglycerophosphoethanolamine, n-C18:0) | 2-Acyl-sn-glycero-3-phosphoethanolamine (n-C18:0) + H2O => Sn-Glycero-3-phosphoethanolamine + H+ + Octadecanoate (n-C18:0) | cytosol | 3.1.1.5 | - | -
2AGPGAT180: 2-acyl-glycerophospho-glycerol acyltransferase (n-C18:0) | 2-Acyl-sn-glycero-3-phosphoglycerol (n-C18:0) + ATP + Octadecanoate (n-C18:0) => AMP + Phosphatidylglycerol (dioctadecanoyl, n-C18:0) + Diphosphate | cytosol | - | - | -
LPLIPAL2E181: Lysophospholipase L2 (2-acylglycerophosphoethanolamine, n-C18:1) | 2-Acyl-sn-glycero-3-phosphoethanolamine (n-C18:1) + H2O => Sn-Glycero-3-phosphoethanolamine + H+ + Octadecenoate (n-C18:1) | cytosol | - | - | -
2AGPGAT181: 2-acyl-glycerophospho-glycerol acyltransferase (n-C18:1) | 2-Acyl-sn-glycero-3-phosphoglycerol (n-C18:1) + ATP + Octadecenoate (n-C18:1) => AMP + Phosphatidylglycerol (dioctadec-11-enoyl, n-C18:1) + Diphosphate | cytosol | - | - | -
PGPP161pp: Phosphatidylglycerol phosphate phosphatase (periplasm, n-C16:1) | H2O + Phosphatidylglycerophosphate (dihexadec-9-enoyl, n-C16:1) => Phosphatidylglycerol (dihexadec-9-enoyl, n-C16:1) + Phosphate | periplasm | 3.1.3.27 | - | -
PLIPA1G161pp: Phospholipase A1 (phosphatidylglycerol, n-C16:1) (periplasm) | H2O + Phosphatidylglycerol (dihexadec-9-enoyl, n-C16:1) => 2-Acyl-sn-glycero-3-phosphoglycerol (n-C16:1) + H+ + Hexadecenoate (n-C16:1) | periplasm | - | WP_092392461.1 | -
PLIPA2G161pp: Phospholipase A2 (phosphatidylglycerol, n-C16:1) (periplasm) | H2O + Phosphatidylglycerol (dihexadec-9-enoyl, n-C16:1) => 1-Acyl-sn-glycero-3-phosphoglycerol (n-C16:1) + H+ + Hexadecenoate (n-C16:1) | periplasm | - | WP_092392461.1 | -
LPLIPAL1G161pp: Lysophospholipase L1 (2-acylglycerophosphoglycerol, n-C16:1) (periplasm) | 1-Acyl-sn-glycero-3-phosphoglycerol (n-C16:1) + H2O => Glycerophosphoglycerol + H+ + Hexadecenoate (n-C16:1) | periplasm | - | - | -
PLIPA1E141pp: Phospholipase A1 (phosphatidylethanolamine, n-C14:1) (periplasm) | H2O + Phosphatidylethanolamine (ditetradec-7-enoyl, n-C14:1) => 2-Acyl-sn-glycero-3-phosphoethanolamine (n-C14:1) + H+ + Tetradecenoate (n-C14:1) | periplasm | - | WP_092392461.1 | -
PLIPA1E161pp: Phospholipase A1 (phosphatidylethanolamine, n-C16:1) (periplasm) | H2O + Phosphatidylethanolamine (dihexadec-9enoyl, n-C16:1) => 2-Acyl-sn-glycero-3-phosphoethanolamine (n-C16:1) + H+ + Hexadecenoate (n-C16:1) | periplasm | - | WP_092392461.1 | -
PLIPA1E180pp: Phospholipase A1 (phosphatidylethanolamine, n-C18:0) (periplasm) | H2O + Phosphatidylethanolamine (dioctadecanoyl, n-C18:0) => 2-Acyl-sn-glycero-3-phosphoethanolamine (n-C18:0) + H+ + Octadecanoate (n-C18:0) | periplasm | 3.1.1.32 | WP_092392461.1 | -
PLIPA1E181pp: Phospholipase A1 (phosphatidylethanolamine, n-C18:1) (periplasm) | H2O + Phosphatidylethanolamine (dioctadec-11-enoyl, n-C18:1) => 2-Acyl-sn-glycero-3-phosphoethanolamine (n-C18:1) + H+ + Octadecenoate (n-C18:1) | periplasm | - | WP_092392461.1 | -
PLIPA1G120pp: Phospholipase A1 (phosphatidylglycerol, n-C12:0) (periplasm) | H2O + Phosphatidylglycerol (didodecanoyl, n-C12:0) => 2-Acyl-sn-glycero-3-phosphoglycerol (n-C12:0) + Dodecanoate (n-C12:0) + H+ | periplasm | - | WP_092392461.1 | -
PLIPA1G140pp: Phospholipase A1 (phosphatidylglycerol, n-C14:0) (periplasm) | H2O + Phosphatidylglycerol (ditetradecanoyl, n-C14:0) => 2-Acyl-sn-glycero-3-phosphoglycerol (n-C14:0) + H+ + Tetradecanoate (n-C14:0) | periplasm | - | WP_092392461.1 | -
PLIPA1G141pp: Phospholipase A1 (phosphatidylglycerol, n-C14:1) (periplasm) | H2O + Phosphatidylglycerol (ditetradec-7-enoyl, n-C14:1) => 2-Acyl-sn-glycero-3-phosphoglycerol (n-C14:1) + H+ + Tetradecenoate (n-C14:1) | periplasm | - | WP_092392461.1 | -
PLIPA1G160pp: Phospholipase A1 (phosphatidylglycerol, n-C16:0) (periplasm) | H2O + Phosphatidylglycerol (dihexadecanoyl, n-C16:0) => 2-Acyl-sn-glycero-3-phosphoglycerol (n-C16:0) + H+ + Hexadecanoate (n-C16:0) | periplasm | - | WP_092392461.1 | -
PLIPA1G180pp: Phospholipase A1 (phosphatidylglycerol, n-C18:0) (periplasm) | H2O + Phosphatidylglycerol (dioctadecanoyl, n-C18:0) => 2-Acyl-sn-glycero-3-phosphoglycerol (n-C18:0) + H+ + Octadecanoate (n-C18:0) | periplasm | - | WP_092392461.1 | -
PLIPA1G181pp: Phospholipase A1 (phosphatidylglycerol, n-C18:1) (periplasm) | H2O + Phosphatidylglycerol (dioctadec-11-enoyl, n-C18:1) => 2-Acyl-sn-glycero-3-phosphoglycerol (n-C18:1) + H+ + Octadecenoate (n-C18:1) | periplasm | - | WP_092392461.1 | -
PLIPA2A120pp: Phospholipase A2 (phosphatidate, n-C12:0) (periplasm) | H2O + 1,2-didodecanoyl-sn-glycerol 3-phosphate => 1-dodecanoyl-sn-glycerol 3-phosphate + Dodecanoate (n-C12:0) + H+ | periplasm | 3.1.1.4 | WP_092392461.1 | -
LPLIPAL1A120pp: Lysophospholipase L1 (2-acylglycerophosphotidate, n-C12:0) (periplasm) | 1-dodecanoyl-sn-glycerol 3-phosphate + H2O => Dodecanoate (n-C12:0) + Glycerol 3-phosphate + H+ | periplasm | 3.1.1.5 | - | -
PLIPA2A140pp: Phospholipase A2 (phosphatidate, n-C14:0) (periplasm) | H2O + 1,2-ditetradecanoyl-sn-glycerol 3-phosphate => 1-tetradecanoyl-sn-glycerol 3-phosphate + H+ + Tetradecanoate (n-C14:0) | periplasm | 3.1.1.4 | WP_092392461.1 | -
LPLIPAL1A140pp: Lysophospholipase L1 (2-acylglycerophosphotidate, n-C14:0) (periplasm) | 1-tetradecanoyl-sn-glycerol 3-phosphate + H2O => Glycerol 3-phosphate + H+ + Tetradecanoate (n-C14:0) | periplasm | 3.1.1.5 | - | -
PLIPA2A141pp: Phospholipase A2 (phosphatidate, n-C14:1) (periplasm) | H2O + 1,2-ditetradec-7-enoyl-sn-glycerol 3-phosphate => 1-tetradec-7-enoyl-sn-glycerol 3-phosphate + H+ + Tetradecenoate (n-C14:1) | periplasm | 3.1.1.4 | WP_092392461.1 | -
LPLIPAL1A141pp: Lysophospholipase L1 (2-acylglycerophosphotidate, n-C14:1) (periplasm) | 1-tetradec-7-enoyl-sn-glycerol 3-phosphate + H2O => Glycerol 3-phosphate + H+ + Tetradecenoate (n-C14:1) | periplasm | 3.1.1.5 | - | -
PLIPA2A160pp: Phospholipase A2 (phosphatidate, n-C16:0) (periplasm) | H2O + 1,2-dihexadecanoyl-sn-glycerol 3-phosphate => 1-hexadecanoyl-sn-glycerol 3-phosphate + H+ + Hexadecanoate (n-C16:0) | periplasm | 3.1.1.4 | WP_092392461.1 | -
LPLIPAL1A160pp: Lysophospholipase L1 (2-acylglycerophosphotidate, n-C16:0) (periplasm) | 1-hexadecanoyl-sn-glycerol 3-phosphate + H2O => Glycerol 3-phosphate + H+ + Hexadecanoate (n-C16:0) | periplasm | 3.1.1.5 | - | -
PLIPA2A161pp: Phospholipase A2 (phosphatidate, n-C16:1) (periplasm) | H2O + 1,2-dihexadec-9-enoyl-sn-glycerol 3-phosphate => 1-hexadec-9-enoyl-sn-glycerol 3-phosphate + H+ + Hexadecenoate (n-C16:1) | periplasm | - | WP_092392461.1 | -
LPLIPAL1A161pp: Lysophospholipase L1 (2-acylglycerophosphotidate, n-C16:1) (periplasm) | 1-hexadec-9-enoyl-sn-glycerol 3-phosphate + H2O => Glycerol 3-phosphate + H+ + Hexadecenoate (n-C16:1) | periplasm | - | - | -
PLIPA2A180pp: Phospholipase A2 (phosphatidate, n-C18:0) (periplasm) | H2O + 1,2-dioctadecanoyl-sn-glycerol 3-phosphate => 1-octadecanoyl-sn-glycerol 3-phosphate + H+ + Octadecanoate (n-C18:0) | periplasm | 3.1.1.4 | WP_092392461.1 | -
LPLIPAL1A180pp: Lysophospholipase L1 (2-acylglycerophosphotidate, n-C18:0) (periplasm) | 1-octadecanoyl-sn-glycerol 3-phosphate + H2O => Glycerol 3-phosphate + H+ + Octadecanoate (n-C18:0) | periplasm | 3.1.1.5 | - | -
PLIPA2A181pp: Phospholipase A2 (phosphatidate, n-C18:1) (periplasm) | H2O + 1,2-dioctadec-11-enoyl-sn-glycerol 3-phosphate => 1-octadec-11-enoyl-sn-glycerol 3-phosphate + H+ + Octadecenoate (n-C18:1) | periplasm | - | WP_092392461.1 | -
LPLIPAL1A181pp: Lysophospholipase L1 (2-acylglycerophosphotidate, n-C18:1) (periplasm) | 1-octadec-11-enoyl-sn-glycerol 3-phosphate + H2O => Glycerol 3-phosphate + H+ + Octadecenoate (n-C18:1) | periplasm | - | - | -
PLIPA2E120pp: Phospholipase A2 (phosphatidylethanolamine, n-C12:0) (periplasm) | H2O + Phosphatidylethanolamine (didodecanoyl, n-C12:0) => 1-Acyl-sn-glycero-3-phosphoethanolamine (n-C12:0) + Dodecanoate (n-C12:0) + H+ | periplasm | - | WP_092392461.1 | -
LPLIPAL1E120pp: Lysophospholipase L1 (2-acylglycerophosphoethanolamine, n-C12:0) (periplasm) | 1-Acyl-sn-glycero-3-phosphoethanolamine (n-C12:0) + H2O => Dodecanoate (n-C12:0) + Sn-Glycero-3-phosphoethanolamine + H+ | periplasm | - | - | -
PLIPA2E140pp: Phospholipase A2 (phosphatidylethanolamine, n-C14:0) (periplasm) | H2O + Phosphatidylethanolamine (ditetradecanoyl, n-C14:0) => 1-Acyl-sn-glycero-3-phosphoethanolamine (n-C14:0) + H+ + Tetradecanoate (n-C14:0) | periplasm | - | WP_092392461.1 | -
LPLIPAL1E140pp: Lysophospholipase L1 (2-acylglycerophosphoethanolamine, n-C14:0) (periplasm) | 1-Acyl-sn-glycero-3-phosphoethanolamine (n-C14:0) + H2O => Sn-Glycero-3-phosphoethanolamine + H+ + Tetradecanoate (n-C14:0) | periplasm | - | - | -
PLIPA2E160pp: Phospholipase A2 (phosphatidylethanolamine, n-C16:0) (periplasm) | H2O + Phosphatidylethanolamine (dihexadecanoyl, n-C16:0) => 1-Acyl-sn-glycero-3-phosphoethanolamine (n-C16:0) + H+ + Hexadecanoate (n-C16:0) | periplasm | - | WP_092392461.1 | -
LPLIPAL1E160pp: Lysophospholipase L1 (2-acylglycerophosphoethanolamine, n-C16:0) (periplasm) | 1-Acyl-sn-glycero-3-phosphoethanolamine (n-C16:0) + H2O => Sn-Glycero-3-phosphoethanolamine + H+ + Hexadecanoate (n-C16:0) | periplasm | - | - | -

Genes: WP_092390669.1, WP_092388338.1, WP_092389393.1, WP_092392243.1, WP_092388790.1, WP_092391589.1, WP_092392139.1, WP_092392610.1, WP_092389007.1, WP_092390029.1, WP_092391935.1, WP_092392461.1, WP_092391555.1, WP_092391751.1